A KEGG organism pathway
Organism: Aulosira laxa (Prokaryotes > Bacteria > Cyanobacteriota > Aulosira)
Genes are placed on KEGG's reference pathway by orthology. The organism may not use every step.

Reactions:
  Dolichyl phosphate D-mannose + [Protein]-L-serine => (Man)1 (Ser/Thr)1. Dolichyl phosphate D-mannose + [Protein]-L-serine <=> Dolichyl phosphate + G13027 (R07620, EC 2.4.1.109). Catalysed by dolichyl-phosphate-mannose-protein mannosyltransferase: NIES50_22530.

Name of this pathway: Mannose type O-glycan biosynthesis - Aulosira laxa
KEGG pathway alax00515
Class: Metabolism > Glycan biosynthesis and metabolism
